Aromatic Compounds Degradation, B Ketoadipate pathway in Streptomyces thermovulgaris NRRL B 12375
Subsystem of EMBL GEMs Streptomyces thermovulgaris NRRL B 12375, a genome-scale metabolic model of Streptomyces thermovulgaris NRRL B 12375. It holds 5 reactions and 4 genes.
The model file names no subsystems; reactions are grouped by the subsystem or pathway that their identifiers have in BiGG, VMH, KEGG or MetaCyc, so a group may be only a fragment of its pathway.

- 3-Dehydroshikimate → H2O + 3,4-Dihydroxybenzoate in the cytosol. Dehydroshikimate dehydratase (EC 4.2.1.118), no gene assigned.
- O2 + 3,4-Dihydroxybenzoate → 2 H+ + Cis,cis-Butadiene-1,2,4-tricarboxylate in the cytosol. Protocatechuate 3 4 dioxygenase (EC 1.13.11.3), encoded by WP_067396951.1 and WP_086791606.1.
- H+ + Cis,cis-Butadiene-1,2,4-tricarboxylate → 4-Carboxymuconolactone in the cytosol. MUCCY kt (EC 5.5.1.2), encoded by WP_086791624.1.
- H2O + 5-Oxo-4,5-dihydrofuran-2-acetate → H+ + 3-Oxoadipate in the cytosol. 3-oxoadipate enol-lactone hydrolase (EC 3.1.1.24), encoded by WP_067389100.1.
- Succinyl-CoA + 3-Oxoadipate → 3-Oxoadipyl-CoA + Succinate in the cytosol. 3-oxoadipate CoA-transferase (EC 2.8.3.6), no gene assigned.